Glycerol fermentation in Bimuria novae-zelandiae CBS 107.79

Class: Polyol metabolism. Proteins placed by automatic annotation (unreviewed entries).

Sub-pathway: glycerone phosphate from glycerol (oxidative route)
Step 2 of 2: glycerone kinase (EC 2.7.1.29); triokinase (EC 2.7.1.28). Genes: BU23DRAFT_473210 (A0A6A5UZN0), BU23DRAFT_580891 (A0A6A5V917)
  dihydroxyacetone + ATP = dihydroxyacetone phosphate + ADP + H(+) [RHEA:15773]
  D-glyceraldehyde + ATP = D-glyceraldehyde 3-phosphate + ADP + H(+) [RHEA:13941]
